Organism: Mergibacter septicus. Proteins placed by automatic annotation (unreviewed entries).

Sub-pathway: 1-deoxy-D-xylulose 5-phosphate from D-glyceraldehyde 3-phosphate and pyruvate
Step 1 of 1: 1-deoxy-D-xylulose-5-phosphate synthase (EC 2.2.1.7). Genes: dxs (CEP48_03500, A0A8D4IZC6)
  D-glyceraldehyde 3-phosphate + pyruvate + H(+) = 1-deoxy-D-xylulose 5-phosphate + CO2 [RHEA:12605]

Pathway: 1-deoxy-D-xylulose 5-phosphate biosynthesis (metabolic intermediate biosynthesis) in Mergibacter septicus.
